Organism: Elaeis guineensis
Source: MapMan bin assignment (PLAZA 5.0)

Genes assigned to this bin (13):
p5.00_sc00036_p0147, p5.00_sc00177_p0001, p5.00_sc00007_p0180, p5.00_sc00063_p0053, p5.00_sc00007_p0179, p5.00_sc00008_p0250, p5.00_sc00490_p0002, p5.00_sc00003_p0323, p5.00_sc00001_p0076, p5.00_sc00039_p0145, p5.00_sc00028_p0080, p5.00_sc00003_p0322, p5.00_sc00033_p0128

MapMan bin: Lipid metabolism > lipid trafficking > endoplasmic reticulum-plastid lipid transfer > phospholipid transverse translocation > ALA-ALIS flippase complex > P4-type ATPase component ALA
Identifier: 5.8.2.1.1.1
Parent bin: Lipid metabolism > lipid trafficking > endoplasmic reticulum-plastid lipid transfer > phospholipid transverse translocation > ALA-ALIS flippase complex
